# Carotenoid biosynthesis - Amycolatopsis carbonis
KEGG pathway acab00906
Organism: Amycolatopsis carbonis (Prokaryotes > Bacteria > Actinomycetota > Amycolatopsis)
The steps and any description are KEGG's general ones. This genome's genes are matched to them by orthology.
Class: Metabolism > Metabolism of terpenoids and polyketides

Lycopene biosynthesis, geranylgeranyl-PP => lycopene (module M00097, complete in this genome):
1) Geranylgeranyl diphosphate => Prephytoene diphosphate. 2 Geranylgeranyl diphosphate <=> Diphosphate + Prephytoene diphosphate (R02065, EC 2.5.1.32). Catalysed by 15-cis-phytoene synthase: QRX50_36470, hpnD (QRX50_40380), QRX50_45410.
2) Prephytoene diphosphate => 15-cis-Phytoene. Prephytoene diphosphate <=> Diphosphate + 15-cis-Phytoene (R04218, EC 2.5.1.32). Catalysed by 15-cis-phytoene synthase: QRX50_36470, hpnD, QRX50_45410.
3) 15-cis-Phytoene => 15,9'-dicis-Phytofluene. Reaction R09653. No gene is listed for this step.
4) 15,9'-dicis-Phytofluene => 9,15,9'-tricis-zeta-Carotene. Reaction R09654. No gene is listed for this step.
5) 9,15,9'-tricis-zeta-Carotene => 9,9'-dicis-zeta-Carotene. Reaction R09655. No gene is listed for this step.
6) 9,9'-dicis-zeta-Carotene => 7,9,9'-tricis-Neurosporene. Reaction R09656. No gene is listed for this step.
7) 7,9,9'-tricis-Neurosporene => 7,9,7',9'-tetracis-Lycopene. Reaction R09658. No gene is listed for this step.
8) 7,9,7',9'-tetracis-Lycopene => Lycopene. Reaction R07512. No gene is listed for this step.
9) From the product of step 2: 15-cis-Phytoene => all-trans-Phytofluene. 15-cis-Phytoene + Acceptor <=> all-trans-Phytofluene + Reduced acceptor (R09692, EC 1.3.99.28, 1.3.99.29, 1.3.99.31). Catalysed by phytoene desaturase: crtI (QRX50_45405).
10) all-trans-Phytofluene => all-trans-zeta-Carotene. all-trans-Phytofluene + Acceptor <=> all-trans-zeta-Carotene + Reduced acceptor (R04787, EC 1.3.99.28, 1.3.99.29, 1.3.99.31). Catalysed by phytoene desaturase: crtI.
11) all-trans-zeta-Carotene => all-trans-Neurosporene. all-trans-zeta-Carotene + Reduced acceptor + Oxygen <=> all-trans-Neurosporene + 2 H2O + Acceptor (R04798, EC 1.3.99.26, 1.3.99.28, 1.3.99.31). Catalysed by phytoene desaturase: crtI.
12) all-trans-Neurosporene => Lycopene. all-trans-Neurosporene + Reduced acceptor + Oxygen <=> Lycopene + Acceptor + 2 H2O (R04800, EC 1.3.99.26, 1.3.99.31). Catalysed by phytoene desaturase: crtI.

Zeaxanthin biosynthesis, lycopene => beta-carotene => zeaxanthin (module M01045, partly present):
1) Lycopene <=> gamma-Carotene (R05341, EC 5.5.1.19). Catalysed by lycopene beta-cyclase: QRX50_42750.
2) gamma-Carotene <=> beta-Carotene (R03824, EC 5.5.1.19). Catalysed by lycopene beta-cyclase: QRX50_42750.
3) beta-Carotene => beta-Cryptoxanthin. Reaction R07558. No gene is listed for this step.
4) beta-Cryptoxanthin => Zeaxanthin. Reaction R07559. No gene is listed for this step.

Further reactions:
* delta-Carotene <=> alpha-Carotene (R06962, EC 5.5.1.19). Catalysed by lycopene beta-cyclase: QRX50_42750.
* Prephytoene diphosphate => 15-cis-Phytoene. Prephytoene diphosphate <=> all-trans-Phytoene + Diphosphate (R07270, EC 2.5.1.32). Catalysed by 15-cis-phytoene synthase: QRX50_36470, hpnD, QRX50_45410.
* all-trans-Neurosporene <=> beta-Zeacarotene (R04801, EC 5.5.1.19). Catalysed by lycopene beta-cyclase: QRX50_42750.
* beta-Zeacarotene <=> 7,8-Dihydro-beta-carotene (R07856, EC 5.5.1.19). Catalysed by lycopene beta-cyclase: QRX50_42750.
* gamma-Carotene => Chlorobactene. gamma-Carotene + 2 Acceptor <=> Chlorobactene + 2 Reduced acceptor (R07541, EC 1.3.99.39). Catalysed by carotenoid phi-ring synthase / carotenoid chi-ring synthase: QRX50_36490.
* beta-Carotene => beta-Isorenieratene. beta-Carotene + 2 Acceptor <=> beta-Isorenieratene + 2 Reduced acceptor (R07857, EC 1.3.99.39). Catalysed by carotenoid phi-ring synthase / carotenoid chi-ring synthase: QRX50_36490.
* beta-Isorenieratene => Isorenieratene. beta-Isorenieratene + 2 Acceptor <=> Isorenieratene + 2 Reduced acceptor (R07858, EC 1.3.99.39). Catalysed by carotenoid phi-ring synthase / carotenoid chi-ring synthase: QRX50_36490.

Modules complete in this genome:
* Lycopene biosynthesis, geranylgeranyl-PP => lycopene (M00097)
